Tetrahydrofolate biosynthesis in Tuber melanosporum Mel28

Class: Cofactor biosynthesis. Proteins placed by automatic annotation (unreviewed entries).

Sub-pathway: 4-aminobenzoate from chorismate
Step 1 of 2: aminodeoxychorismate synthase (EC 2.6.1.85). Genes: GSTUM_00006093001 (D5GD88)
  chorismate + L-glutamine = 4-amino-4-deoxychorismate + L-glutamate [RHEA:11672]

Sub-pathway: 7,8-dihydrofolate from 2-amino-4-hydroxy-6-hydroxymethyl-7,8-dihydropteridine diphosphate and 4-aminobenzoate
Step 1 of 2: dihydropteroate synthase (EC 2.5.1.15); 2-amino-4-hydroxy-6-hydroxymethyldihydropteridine diphosphokinase (EC 2.7.6.3); dihydroneopterin aldolase (EC 4.1.2.25). Genes: GSTUM_00011612001 (D5GP09)
  (7,8-dihydropterin-6-yl)methyl diphosphate + 4-aminobenzoate = 7,8-dihydropteroate + diphosphate [RHEA:19949]
  6-hydroxymethyl-7,8-dihydropterin + ATP = (7,8-dihydropterin-6-yl)methyl diphosphate + AMP + H(+) [RHEA:11412]
  7,8-dihydroneopterin = 6-hydroxymethyl-7,8-dihydropterin + glycolaldehyde [RHEA:10540]

Not placed at a step:
Other members. Genes: GSTUM_00010215001 (D5GLH9)
